One subsystem of Gut microbiome atlas model msp_1036, a genome-scale metabolic model of unclassified Dialister (metagenomic species pangenome msp_1036): 11 reactions.
The model file names no subsystems; reactions are grouped by the subsystem or pathway that their identifiers have in BiGG, VMH, KEGG or MetaCyc, so a group may be only a fragment of its pathway.

reaction | equation | compartment | EC | gene rule | PMID
ATP:4-amino-5-hydroxymethyl-2-methylpyrimidine 5-phosphotransferase | ATP + Toxopyrimidine -> ADP + 4-Amino-5-phosphomethyl-2-methylpyrimidine | cytosol | 2.7.1.49 | - | -
ATP:4-amino-2-methyl-5-phosphomethylpyrimidine phosphotransferase | ATP + 4-Amino-5-phosphomethyl-2-methylpyrimidine <-> ADP + 4-Amino-2-methyl-5-diphosphomethylpyrimidine | cytosol | 2.7.4.7 | - | -
2-Methyl-4-amino-5-hydroxymethylpyrimidine-diphosphate:4-methyl-5- | H+ + 4-Methyl-5--2-phosphoethyl-thiazole + 4-Amino-2-methyl-5-diphosphomethylpyrimidine <-> PPi + Thiamine phosphate | cytosol | 2.5.1.3 | - | -
ATP:thiamin-phosphate phosphotransferase | ATP + Thiamine phosphate <-> ADP + TPP | cytosol | 2.7.4.16 | - | -
Thiamin diphosphate phosphohydrolase | H2O + TPP -> Phosphate + H+ + Thiamine phosphate | cytosol | 3.6.1.15 | - | -
thiamin phosphatase, extracellular | H2O + Thiamine phosphate -> Phosphate + H+ + Thiamin | cytosol | 3.1.3.-, 3.1.3.2 | - | -
ATP:thiamin pyrophosphotransferase | ATP + Thiamin -> AMP + TPP | cytosol | 2.7.6.2 | - | -
ATP:thiamin pyrophosphotransferase | ATP + TPP <-> ADP + Thiamin triphosphate | cytosol | 2.7.4.15, 2.7.6.2 | - | -
ATP:4-methyl-5-(2-hydroxyethyl)-thiazole 2-phosphotransferase | ATP + 4-Methyl-5--2-hydroxyethyl-thiazole -> ADP + 4-Methyl-5--2-phosphoethyl-thiazole | cytosol | 2.7.1.50 | - | -
1-Deoxy-D-xylulose-5-phosphate pyruvate-lyase (carboxylating) | Pyruvate + H+ + Glyceraldehyde3-phosphate -> CO2 + 1-deoxy-D-xylulose5-phosphate | cytosol | 2.2.1.7 | - | -
L-cysteine:[ThiI] sulfurtransferase | L-Cysteine + C15811 <-> L-Alanine + C15812 | cytosol | 2.8.1.7 | - | -

Subsystem: Thiamine metabolism